Type IV secretion system in Beijerinckia indica sub indica ATCC 9039

Genome GCF_000019845.1 (Alphaproteobacteria); 3 of 18 orthologous groups present.

- VirB4, Type IV secretion system ATPase VirB4 (COG3451): BIND_RS19625 (WP_012383012.1, 1018 aa)
- VirB10, Type IV secretion/DNA transfer system protein VirB10/TraF (COG2948): BIND_RS19600 (WP_012383006.1, 433 aa)
- VirD4, Type IV secretion/DNA transfer system ATPase VirD4/TraG/TraD (COG3505): BIND_RS18750 (WP_012382851.1, 786 aa)
Not found in this genome: VirB1 (COG6031), VirB2 (COG3838), VirB3 (COG3702), VirB5 (COG6032), VirB6 (COG3704), VirB7 (COG6033), VirB8 (COG3736), VirB9 (COG3504), VirB11 (COG0630), VirD2 (COG3843), VirJ (COG3946), TraF (COG4959), TrbD (COG5268), TrbF (COG3701), TrbL (COG3846)
